OS9: predicted functional interactions
Reactome functional interaction network. Organism: Homo sapiens.

OS9 has a predicted functional interaction (classifier score) with ATF6 (0.89), ATF6B (0.90), AUP1 (0.90), EDEM1 (0.93), EDEM2 (0.90), EDEM3 (0.89), ERLEC1 (0.89), ERN1 (0.93), FAF2 (0.93), HSP90B1 (0.91), HSPA5 (0.96), HYOU1 (0.94), PDIA4 (0.89).